# Protein homeostasis > protein quality control > ribosome-associated chaperone activities > NAC chaperone heterodimer

Organism: Punica granatum
Source: MapMan bin assignment (PLAZA 5.0)

Protein homeostasis > protein quality control > ribosome-associated chaperone activities > NAC chaperone heterodimer > subunit alpha (3):
PGR142G0992, PGR142G2250, PGR031G2431

Protein homeostasis > protein quality control > ribosome-associated chaperone activities > NAC chaperone heterodimer > subunit beta (2):
PGR083G1514, PGR044G2081

Identifier: 19.1.2.1
Parent bin: Protein homeostasis > protein quality control > ribosome-associated chaperone activities
Child terms with annotated genes: Protein homeostasis > protein quality control > ribosome-associated chaperone activities > NAC chaperone heterodimer > subunit alpha (3); Protein homeostasis > protein quality control > ribosome-associated chaperone activities > NAC chaperone heterodimer > subunit beta (2)
